Pathway: Cobalamin transport and metabolism - Tenacibaculum singaporense
KEGG pathway tsig04980
Organism: Tenacibaculum singaporense (Prokaryotes > Bacteria > Bacteroidota > Tenacibaculum)
Projected from a reference pathway through KEGG orthologs, so not all of it need apply to this organism.
Class: Organismal Systems > Digestive system

[Interactions and regulation (reference wiring, genes placed by orthology)]
D6T69_12090 [MMAB] activates Cob(II)alamin by binding.
Cobamide coenzyme activates D6T69_05830 [MUT]/D6T69_05835 [MUT].
Cobamide coenzyme binds meaB.
meaB binds D6T69_05830 [MUT]/D6T69_05835 [MUT].

[Genes]
D6T69_12090: cob(I)yrinic acid a,c-diamide adenosyltransferase [K00798; EC 2.5.1.17]
meaB (D6T69_13690): methylmalonyl Co-A mutase-associated GTPase MeaB [K07588; EC 3.6.5.-]
D6T69_05830: methylmalonyl-CoA mutase [K01847; EC 5.4.99.2]
D6T69_05835: methylmalonyl-CoA mutase [K01847; EC 5.4.99.2]
D6T69_08895: 5-methyltetrahydrofolate--homocysteine methyltransferase [K00548; EC 2.1.1.13]
metH (D6T69_08900): methionine synthase [K00548; EC 2.1.1.13]
